Phenylalanine metabolism - Corynebacterium riegelii
KEGG pathway crie00360
Organism: Corynebacterium riegelii (Prokaryotes > Bacteria > Actinomycetota > Corynebacterium)
Derived from the reference map by orthology, which does not show that the pathway is active here.
Only part of this genome's gene assignments is listed here.
Class: Metabolism > Amino acid metabolism

## Reactions
  5-Carboxy-2-pentenoyl-CoA => (3S)-3-Hydroxyadipyl-CoA. 5-Carboxy-2-pentenoyl-CoA + H2O <=> (3S)-3-Hydroxyadipyl-CoA (R06942, EC 4.2.1.17). Catalysed by enoyl-CoA hydratase: AK829_03520.
  Phenylpyruvate <=> L-Phenylalanine. L-Phenylalanine + 2-Oxoglutarate <=> Phenylpyruvate + L-Glutamate (R00694, EC 2.6.1.9). Catalysed by histidinol-phosphate aminotransferase: AK829_01800, AK829_05650.
  D-Phenylalanine => Phenylpyruvate. D-Phenylalanine + H2O + Quinone <=> Phenylpyruvate + Ammonia + Hydroquinone (R01374, EC 1.4.5.1). Catalysed by D-amino-acid dehydrogenase: AK829_02575.
